Regulon: Cagra.0578s0089 targets
Species: Capsella grandiflora
Database: PlantRegMap
Method: promoter motif matches that lie in conserved elements or pass the FunTFBS conservation filter

Targets with a functional binding site (FunTFBS) (181):
Cagra.0005s0004, Cagra.0013s0005, Cagra.0050s0027, Cagra.0050s0119, Cagra.0083s0013, Cagra.0083s0014, Cagra.0086s0045, Cagra.0120s0005, Cagra.0154s0011, Cagra.0179s0041, Cagra.0202s0041, Cagra.0248s0024, Cagra.0248s0025, Cagra.0248s0086, Cagra.0316s0025, Cagra.0342s0022, Cagra.0342s0038, Cagra.0352s0021, Cagra.0380s0042, Cagra.0380s0083, Cagra.0380s0084, Cagra.0381s0011, Cagra.0402s0004, Cagra.0450s0021, Cagra.0483s0030,
Cagra.0495s0028, Cagra.0534s0016, Cagra.0535s0004, Cagra.0542s0035, Cagra.0551s0053, Cagra.0551s0059, Cagra.0562s0052, Cagra.0605s0043, Cagra.0605s0044, Cagra.0605s0045, Cagra.0605s0107, Cagra.0612s0017, Cagra.0612s0067, Cagra.0635s0003, Cagra.0635s0029, Cagra.0650s0002, Cagra.0684s0035, Cagra.0686s0088, Cagra.0698s0009, Cagra.0698s0010, Cagra.0712s0002, Cagra.0712s0013, Cagra.0712s0036, Cagra.0716s0019, Cagra.0716s0071,
Cagra.0736s0029, Cagra.0799s0086, Cagra.0812s0002, Cagra.0812s0030, Cagra.0876s0023, Cagra.0876s0038, Cagra.0876s0039, Cagra.0891s0041, Cagra.0897s0004, Cagra.0897s0005, Cagra.0897s0033, Cagra.0906s0013, Cagra.0925s0064, Cagra.0964s0008, Cagra.10221s0007, Cagra.10221s0015, Cagra.10304s0010, Cagra.10304s0011, Cagra.1043s0017, Cagra.10840s0003, Cagra.1157s0029, Cagra.1189s0059, Cagra.1194s0009, Cagra.1225s0079, Cagra.1226s0092,
Cagra.12398s0003, Cagra.1261s0023, Cagra.1268s0020, Cagra.1305s0022, Cagra.13424s0003, Cagra.13611s0003, Cagra.1365s0067, Cagra.1365s0068, Cagra.13768s0010, Cagra.13768s0014, Cagra.1383s0048, Cagra.1383s0078, Cagra.1398s0030, Cagra.1517s0047, Cagra.1549s0005, Cagra.1569s0003, Cagra.1569s0016, Cagra.1595s0012, Cagra.16217s0001, Cagra.1626s0049, Cagra.1629s0021, Cagra.1629s0059, Cagra.1629s0070, Cagra.1637s0002, Cagra.1637s0003,
Cagra.1637s0004, Cagra.1659s0004, Cagra.1664s0001, Cagra.1671s0040, Cagra.1671s0051, Cagra.1671s0111, Cagra.1671s0216, Cagra.1671s0217, Cagra.1681s0051, Cagra.1714s0008, Cagra.1742s0048, Cagra.1742s0051, Cagra.1757s0006, Cagra.1777s0037, Cagra.1968s0140, Cagra.2098s0063, Cagra.2236s0030, Cagra.2238s0039, Cagra.2314s0005, Cagra.2331s0002, Cagra.2350s0019, Cagra.2350s0037, Cagra.2350s0038, Cagra.2369s0003, Cagra.2468s0003,
Cagra.2468s0004, Cagra.2495s0015, Cagra.2495s0019, Cagra.2515s0074, Cagra.2542s0007, Cagra.2623s0001, Cagra.2641s0013, Cagra.2654s0001, Cagra.2776s0005, Cagra.2849s0001, Cagra.3126s0020, Cagra.3262s0010, Cagra.3359s0008, Cagra.3392s0014, Cagra.3467s0001, Cagra.3501s0087, Cagra.3501s0088, Cagra.3598s0005, Cagra.3706s0022, Cagra.3706s0023, Cagra.3706s0027, Cagra.3745s0010, Cagra.3745s0011, Cagra.3807s0059, Cagra.4091s0026,
Cagra.4093s0019, Cagra.4170s0002, Cagra.4222s0015, Cagra.4237s0010, Cagra.4239s0002, Cagra.4243s0019, Cagra.4247s0018, Cagra.4290s0019, Cagra.4306s0011, Cagra.4306s0012, Cagra.4326s0006, Cagra.4326s0007, Cagra.4440s0005, Cagra.4686s0008, Cagra.4909s0001, Cagra.4909s0007, Cagra.5118s0027, Cagra.5133s0005, Cagra.5641s0031, Cagra.5647s0023, Cagra.5742s0017, Cagra.6011s0008, Cagra.6034s0004, Cagra.6777s0011, Cagra.6777s0024,
Cagra.6942s0015, Cagra.7234s0004, Cagra.7286s0003, Cagra.7526s0029, Cagra.8563s0001, Cagra.9785s0006

Targets with a motif in a conserved element (803):
Cagra.3793s0015, Cagra.1036s0040, Cagra.0448s0005, Cagra.2171s0015, Cagra.5118s0017, Cagra.4395s0155, Cagra.7354s0008, Cagra.2420s0016, Cagra.1301s0004, Cagra.1361s0035, Cagra.0578s0002, Cagra.2625s0005, Cagra.2692s0018, Cagra.0094s0009, Cagra.0551s0011, Cagra.0605s0059, Cagra.2418s0024, Cagra.1772s0013, Cagra.0909s0030, Cagra.4237s0017, Cagra.1508s0158, Cagra.1383s0007, Cagra.8632s0013, Cagra.2692s0008, Cagra.1642s0009,
Cagra.2460s0048, Cagra.2129s0013, Cagra.0448s0009, Cagra.3418s0004, Cagra.0086s0037, Cagra.6677s0007, Cagra.2175s0006, Cagra.2238s0091, Cagra.0917s0016, Cagra.1255s0005, Cagra.1725s0015, Cagra.0483s0032, Cagra.0635s0030, Cagra.0084s0089, Cagra.3793s0012, Cagra.0891s0018, Cagra.0799s0080, Cagra.0255s0035, Cagra.1269s0004, Cagra.9128s0003, Cagra.0993s0006, Cagra.11315s0002, Cagra.25917s0002, Cagra.1671s0252, Cagra.0568s0112,
Cagra.0056s0004, Cagra.2350s0033, Cagra.2495s0029, Cagra.2471s0039, Cagra.0946s0025, Cagra.21102s0003, Cagra.4093s0017, Cagra.2306s0006, Cagra.3198s0002, Cagra.1398s0006, Cagra.1226s0008, Cagra.1194s0033, Cagra.0562s0009, Cagra.1508s0071, Cagra.0993s0015, Cagra.0159s0001, Cagra.5222s0005, Cagra.1961s0013, Cagra.6160s0007, Cagra.0487s0021, Cagra.8164s0004, Cagra.0534s0027, Cagra.14151s0006, Cagra.1742s0016, Cagra.3373s0050,
Cagra.11546s0004, Cagra.6845s0076, Cagra.1225s0036, Cagra.2692s0026, Cagra.0551s0060, Cagra.0629s0014, Cagra.5575s0005, Cagra.5323s0004, Cagra.3706s0004, Cagra.2117s0024, Cagra.1671s0244, Cagra.3976s0003, Cagra.13025s0008, Cagra.0578s0081, Cagra.0487s0012, Cagra.0487s0015, Cagra.0288s0008, Cagra.1562s0006, Cagra.1310s0001, Cagra.6943s0013, Cagra.2350s0090, Cagra.1655s0025, Cagra.4138s0035, Cagra.0534s0013, Cagra.1671s0203,
Cagra.1562s0034, Cagra.0917s0055, Cagra.5588s0005, Cagra.3527s0031, Cagra.0334s0009, Cagra.3262s0002, Cagra.2622s0026, Cagra.0133s0057, Cagra.1960s0008, Cagra.0050s0016, Cagra.2306s0018, Cagra.2641s0018, Cagra.0612s0024, Cagra.1517s0034, Cagra.0701s0023, Cagra.3924s0001, Cagra.13170s0004, Cagra.0993s0014, Cagra.0202s0070, Cagra.2494s0003, Cagra.1838s0029, Cagra.0664s0019, Cagra.0568s0002, Cagra.0026s0010, Cagra.1671s0274,
Cagra.0114s0056, Cagra.0248s0073, Cagra.0154s0025, Cagra.8452s0002, Cagra.2438s0042, Cagra.3366s0017, Cagra.10427s0013, Cagra.1361s0009, Cagra.2381s0004, Cagra.7234s0003, Cagra.2350s0032, Cagra.4237s0016, Cagra.0434s0052, Cagra.8452s0001, Cagra.1398s0045, Cagra.1671s0382, Cagra.2625s0026, Cagra.2281s0005, Cagra.10399s0008, Cagra.1670s0024, Cagra.0050s0009, Cagra.0612s0088, Cagra.1504s0043, Cagra.0402s0038, Cagra.1062s0023,
Cagra.0751s0023, Cagra.0268s0017, Cagra.1632s0026, Cagra.7220s0003, Cagra.5742s0007, Cagra.2776s0006, Cagra.10445s0014, Cagra.1365s0005, Cagra.2438s0031, Cagra.0026s0054, Cagra.1398s0007, Cagra.0691s0003, Cagra.2007s0042, Cagra.4273s0012, Cagra.2098s0062, Cagra.0133s0100, Cagra.5323s0008, Cagra.2991s0009, Cagra.1085s0056, Cagra.1150s0027, Cagra.0925s0016, Cagra.1671s0202, Cagra.2117s0042, Cagra.6170s0013, Cagra.2238s0098,
Cagra.3501s0065, Cagra.1671s0083, Cagra.1632s0019, Cagra.1561s0053, Cagra.1671s0110, Cagra.1945s0003, Cagra.10188s0001, Cagra.0993s0007, Cagra.0495s0044, Cagra.0542s0044, Cagra.8346s0003, Cagra.1361s0024, Cagra.5650s0004, Cagra.0179s0015, Cagra.1655s0010, Cagra.6133s0021, Cagra.3517s0004, Cagra.1361s0036, Cagra.0664s0006, Cagra.0897s0015, Cagra.5864s0004, Cagra.2471s0024, Cagra.0228s0047, Cagra.2117s0051, Cagra.0434s0037,
Cagra.1671s0166, Cagra.1194s0037, Cagra.1725s0054, Cagra.4396s0071, Cagra.2093s0011, Cagra.1225s0029, Cagra.2584s0003, Cagra.0568s0116, Cagra.1632s0035, Cagra.0844s0017, Cagra.1671s0049, Cagra.0062s0041, Cagra.2641s0011, Cagra.2117s0065, Cagra.2460s0050, Cagra.4153s0012, Cagra.0891s0022, Cagra.4247s0010, Cagra.5414s0049, Cagra.1642s0041, Cagra.5525s0001, Cagra.21102s0004, Cagra.0824s0023, Cagra.1696s0020, Cagra.0133s0022,
Cagra.7414s0002, Cagra.8004s0002, Cagra.1961s0054, Cagra.0084s0041, Cagra.0050s0015, Cagra.0026s0058, Cagra.1225s0056, Cagra.0568s0070, Cagra.5476s0005, Cagra.9501s0009, Cagra.0114s0069, Cagra.1504s0061, Cagra.0133s0050, Cagra.2213s0001, Cagra.2515s0053, Cagra.1090s0002, Cagra.2925s0003, Cagra.1681s0034, Cagra.0316s0069, Cagra.0666s0012, Cagra.0698s0029, Cagra.4849s0015, Cagra.2306s0007, Cagra.2346s0010, Cagra.2515s0063,
Cagra.1696s0030, Cagra.2515s0056, Cagra.0077s0001, Cagra.3528s0007, Cagra.12113s0005, Cagra.3166s0007, Cagra.0534s0048, Cagra.23907s0003, Cagra.0007s0036, Cagra.3373s0053, Cagra.0534s0014, Cagra.0495s0064, Cagra.7393s0005, Cagra.0993s0034, Cagra.2145s0002, Cagra.0007s0068, Cagra.0133s0091, Cagra.5641s0006, Cagra.2252s0012, Cagra.0605s0068, Cagra.0427s0011, Cagra.15036s0058, Cagra.2969s0008, Cagra.4003s0047, Cagra.10221s0024,
Cagra.1841s0001, Cagra.4396s0006, Cagra.1671s0310, Cagra.1968s0133, Cagra.9568s0001, Cagra.1504s0069, Cagra.0686s0076, Cagra.1714s0011, Cagra.0268s0020, Cagra.0228s0016, Cagra.4610s0006, Cagra.5627s0006, Cagra.6624s0041, Cagra.10726s0007, Cagra.24395s0002, Cagra.2238s0025, Cagra.1655s0024, Cagra.4491s0001, Cagra.1085s0021, Cagra.15036s0041, Cagra.1742s0012, Cagra.2240s0034, Cagra.0926s0024, Cagra.6170s0020, Cagra.1597s0019,
Cagra.1757s0017, Cagra.0698s0022, Cagra.1317s0043, Cagra.2848s0088, Cagra.3519s0032, Cagra.0179s0044, Cagra.0650s0009, Cagra.0946s0032, Cagra.0897s0062, Cagra.0753s0013, Cagra.6170s0005, Cagra.4395s0027, Cagra.4082s0031, Cagra.3527s0042, Cagra.2471s0020, Cagra.2240s0018, Cagra.1822s0074, Cagra.0612s0018, Cagra.2197s0017, Cagra.1508s0079, Cagra.3834s0003, Cagra.1777s0008, Cagra.0799s0094, Cagra.0897s0016, Cagra.0993s0084,
Cagra.1561s0054, Cagra.0288s0007, Cagra.0050s0047, Cagra.16662s0001, Cagra.2961s0038, Cagra.1317s0085, Cagra.0202s0047, Cagra.0342s0017, Cagra.5323s0005, Cagra.4399s0010, Cagra.1822s0005, Cagra.0068s0011, Cagra.6942s0028, Cagra.0114s0011, Cagra.2175s0007, Cagra.1561s0018, Cagra.4894s0020, Cagra.0596s0001, Cagra.1504s0070, Cagra.2418s0030, Cagra.3696s0014, Cagra.0568s0204, Cagra.0712s0005, Cagra.11017s0002, Cagra.2238s0055,
Cagra.1508s0087, Cagra.1822s0073, Cagra.0483s0064, Cagra.1451s0010, Cagra.2175s0021, Cagra.0605s0060, Cagra.1194s0074, Cagra.0807s0005, Cagra.0876s0015, Cagra.0664s0018, Cagra.12076s0002, Cagra.3181s0012, Cagra.0824s0036, Cagra.2515s0048, Cagra.2098s0076, Cagra.1671s0251, Cagra.5414s0036, Cagra.1917s0004, Cagra.1062s0031, Cagra.2151s0007, Cagra.1202s0001, Cagra.2961s0022, Cagra.8407s0001, Cagra.3527s0061, Cagra.3501s0010,
Cagra.0342s0003, Cagra.21986s0008, Cagra.1225s0025, Cagra.1953s0001, Cagra.9568s0007, Cagra.0342s0041, Cagra.3343s0003, Cagra.1508s0057, Cagra.6677s0003, Cagra.6254s0013, Cagra.4909s0032, Cagra.0288s0009, Cagra.3545s0010, Cagra.0084s0064, Cagra.1036s0072, Cagra.3356s0059, Cagra.2117s0041, Cagra.1365s0051, Cagra.1189s0047, Cagra.1561s0003, Cagra.2897s0008, Cagra.1365s0052, Cagra.0205s0002, Cagra.0684s0041, Cagra.4153s0009,
Cagra.0686s0030, Cagra.10427s0001, Cagra.0635s0044, Cagra.6624s0028, Cagra.0666s0013, Cagra.0664s0077, Cagra.1393s0001, Cagra.13389s0013, Cagra.0906s0006, Cagra.1561s0004, Cagra.0736s0023, Cagra.0495s0061, Cagra.16778s0005, Cagra.14002s0001, Cagra.2515s0069, Cagra.0664s0021, Cagra.0684s0012, Cagra.6845s0053, Cagra.3528s0019, Cagra.1225s0106, Cagra.1036s0070, Cagra.23907s0012, Cagra.1216s0013, Cagra.2524s0004, Cagra.0404s0004,
Cagra.16630s0004, Cagra.10726s0013, Cagra.4329s0005, Cagra.8418s0002, Cagra.2129s0006, Cagra.1968s0062, Cagra.2848s0041, Cagra.15036s0042, Cagra.2519s0018, Cagra.0897s0043, Cagra.1225s0019, Cagra.3373s0038, Cagra.0917s0069, Cagra.0664s0022, Cagra.1225s0122, Cagra.0959s0008, Cagra.1365s0083, Cagra.2175s0043, Cagra.2515s0033, Cagra.0062s0040, Cagra.0664s0083, Cagra.0594s0014, Cagra.0993s0059, Cagra.1036s0018, Cagra.0534s0021,
Cagra.0917s0017, Cagra.3166s0049, Cagra.0239s0051, Cagra.0133s0058, Cagra.0094s0003, Cagra.0133s0049, Cagra.20943s0007, Cagra.0712s0019, Cagra.1508s0120, Cagra.1561s0023, Cagra.0133s0101, Cagra.1398s0008, Cagra.0110s0013, Cagra.9801s0010, Cagra.1305s0012, Cagra.2174s0001, Cagra.0487s0016, Cagra.0596s0019, Cagra.2438s0030, Cagra.10427s0036, Cagra.1658s0007, Cagra.0897s0093, Cagra.3519s0033, Cagra.0551s0046, Cagra.0003s0031,
Cagra.3285s0006, Cagra.6133s0034, Cagra.2515s0057, Cagra.1393s0007, Cagra.1504s0022, Cagra.13424s0011, Cagra.1889s0003, Cagra.0193s0003, Cagra.1136s0012, Cagra.2238s0097, Cagra.1013s0046, Cagra.2692s0024, Cagra.1671s0307, Cagra.5961s0003, Cagra.4153s0014, Cagra.2306s0004, Cagra.0622s0005, Cagra.3501s0099, Cagra.1365s0113, Cagra.2383s0010, Cagra.1504s0047, Cagra.0450s0035, Cagra.0736s0024, Cagra.3598s0017, Cagra.0542s0062,
Cagra.5253s0002, Cagra.1637s0011, Cagra.3745s0021, Cagra.4894s0019, Cagra.1642s0087, Cagra.0926s0063, Cagra.0568s0162, Cagra.0133s0070, Cagra.2848s0003, Cagra.0635s0032, Cagra.1961s0083, Cagra.6757s0004, Cagra.0202s0037, Cagra.0645s0015, Cagra.0684s0015, Cagra.2117s0050, Cagra.2969s0009, Cagra.2961s0032, Cagra.1504s0056, Cagra.1013s0006, Cagra.6170s0024, Cagra.0993s0060, Cagra.1671s0105, Cagra.2240s0023, Cagra.1427s0004,
Cagra.1383s0011, Cagra.0686s0079, Cagra.1613s0014, Cagra.4153s0010, Cagra.2346s0024, Cagra.1517s0029, Cagra.7974s0002, Cagra.0917s0019, Cagra.1629s0036, Cagra.0288s0004, Cagra.1508s0142, Cagra.5070s0022, Cagra.3807s0042, Cagra.2519s0041, Cagra.4006s0020, Cagra.0562s0055, Cagra.3517s0017, Cagra.3325s0009, Cagra.0578s0007, Cagra.2515s0052, Cagra.2240s0021, Cagra.1695s0001, Cagra.1013s0001, Cagra.0434s0053, Cagra.7865s0023,
Cagra.0454s0003, Cagra.6777s0019, Cagra.1157s0032, Cagra.6845s0045, Cagra.0612s0093, Cagra.0342s0008, Cagra.6652s0005, Cagra.2315s0005, Cagra.0666s0010, Cagra.14571s0002, Cagra.1225s0110, Cagra.0342s0043, Cagra.0483s0046, Cagra.0914s0009, Cagra.15158s0002, Cagra.1891s0021, Cagra.0352s0037, Cagra.0288s0006, Cagra.0316s0007, Cagra.1043s0007, Cagra.2252s0010, Cagra.0134s0016, Cagra.2766s0005, Cagra.0096s0024, Cagra.1561s0046,
Cagra.1393s0002, Cagra.2641s0016, Cagra.4006s0019, Cagra.0534s0047, Cagra.0493s0006, Cagra.0736s0011, Cagra.2235s0034, Cagra.0712s0018, Cagra.7286s0011, Cagra.5742s0009, Cagra.2117s0027, Cagra.0888s0030, Cagra.0434s0063, Cagra.0834s0011, Cagra.0050s0010, Cagra.3957s0013, Cagra.2097s0026, Cagra.4395s0196, Cagra.0686s0024, Cagra.0316s0041, Cagra.1226s0004, Cagra.0380s0024, Cagra.1629s0063, Cagra.0578s0085, Cagra.0666s0017,
Cagra.1968s0128, Cagra.1226s0045, Cagra.0787s0009, Cagra.1194s0062, Cagra.4739s0001, Cagra.9070s0001, Cagra.13578s0001, Cagra.2350s0030, Cagra.3395s0003, Cagra.2098s0071, Cagra.1157s0011, Cagra.0483s0078, Cagra.0666s0042, Cagra.1742s0004, Cagra.9553s0002, Cagra.3501s0096, Cagra.3527s0050, Cagra.0255s0024, Cagra.16943s0002, Cagra.1201s0002, Cagra.1097s0008, Cagra.6414s0003, Cagra.3528s0005, Cagra.2179s0019, Cagra.3356s0001,
Cagra.0701s0016, Cagra.1517s0016, Cagra.1961s0001, Cagra.7242s0007, Cagra.9801s0005, Cagra.1211s0017, Cagra.0380s0047, Cagra.0239s0022, Cagra.1822s0006, Cagra.2248s0017, Cagra.1361s0067, Cagra.6722s0001, Cagra.2236s0045, Cagra.6321s0007, Cagra.3517s0013, Cagra.18223s0002, Cagra.7286s0010, Cagra.4195s0005, Cagra.6254s0012, Cagra.0316s0072, Cagra.1136s0013, Cagra.1504s0057, Cagra.2564s0012, Cagra.1725s0076, Cagra.0380s0030,
Cagra.2179s0036, Cagra.2179s0026, Cagra.0239s0052, Cagra.4031s0036, Cagra.9566s0006, Cagra.0193s0004, Cagra.0380s0027, Cagra.1629s0089, Cagra.1317s0013, Cagra.2350s0031, Cagra.4003s0007, Cagra.4694s0004, Cagra.6845s0077, Cagra.6767s0002, Cagra.1100s0005, Cagra.1671s0265, Cagra.0568s0069, Cagra.0114s0028, Cagra.25917s0014, Cagra.2524s0003, Cagra.0096s0029, Cagra.0334s0020, Cagra.2315s0006, Cagra.2552s0011, Cagra.0167s0012,
Cagra.1658s0001, Cagra.0805s0005, Cagra.0084s0054, Cagra.0483s0065, Cagra.20132s0009, Cagra.1517s0028, Cagra.1671s0082, Cagra.2197s0026, Cagra.6263s0007, Cagra.0007s0063, Cagra.0701s0025, Cagra.1225s0096, Cagra.0878s0008, Cagra.8005s0003, Cagra.0114s0061, Cagra.8874s0012, Cagra.2489s0008, Cagra.4714s0005, Cagra.1365s0012, Cagra.23907s0011, Cagra.0664s0084, Cagra.3517s0012, Cagra.0568s0103, Cagra.0133s0123, Cagra.0712s0034,
Cagra.9908s0002, Cagra.0363s0007, Cagra.5961s0006, Cagra.1981s0023, Cagra.6160s0037, Cagra.2231s0001, Cagra.5414s0060, Cagra.5476s0004, Cagra.5120s0016, Cagra.0086s0033, Cagra.4395s0044, Cagra.25917s0003, Cagra.0239s0025, Cagra.2418s0018, Cagra.0342s0005, Cagra.0147s0010, Cagra.4845s0007, Cagra.1504s0068, Cagra.1968s0092, Cagra.0495s0065, Cagra.1398s0029, Cagra.0448s0039, Cagra.0086s0011, Cagra.2636s0008, Cagra.1850s0039,
Cagra.0551s0003, Cagra.1317s0042, Cagra.0255s0010, Cagra.0906s0015, Cagra.0575s0004, Cagra.6164s0002, Cagra.0404s0003, Cagra.1504s0042, Cagra.0888s0031, Cagra.22847s0002, Cagra.1822s0062, Cagra.0917s0070, Cagra.1725s0035, Cagra.6054s0003, Cagra.0068s0010, Cagra.2515s0062, Cagra.8372s0007, Cagra.2281s0017, Cagra.1390s0002, Cagra.7393s0015, Cagra.0342s0050, Cagra.3501s0013, Cagra.2098s0070, Cagra.0917s0037, Cagra.2197s0046,
Cagra.5641s0047, Cagra.0736s0013, Cagra.2346s0018, Cagra.3356s0002, Cagra.0917s0042, Cagra.2897s0006, Cagra.1365s0069, Cagra.2381s0003, Cagra.1696s0019, Cagra.0389s0001, Cagra.0228s0060, Cagra.1655s0056, Cagra.0026s0001, Cagra.23565s0009, Cagra.0534s0018, Cagra.0248s0065, Cagra.3138s0002, Cagra.1822s0091, Cagra.0551s0064, Cagra.0568s0115, Cagra.3834s0004, Cagra.3501s0026, Cagra.1062s0047, Cagra.15036s0044, Cagra.2418s0019,
Cagra.1642s0085, Cagra.0007s0018, Cagra.0090s0023, Cagra.0926s0083, Cagra.0495s0016, Cagra.10221s0002, Cagra.0629s0024, Cagra.0952s0001, Cagra.1952s0030, Cagra.5557s0007, Cagra.0056s0003, Cagra.0568s0049, Cagra.7094s0022, Cagra.1456s0004, Cagra.0338s0017, Cagra.3467s0005, Cagra.1725s0009, Cagra.0946s0002, Cagra.2026s0019, Cagra.0664s0071, Cagra.0259s0005, Cagra.2315s0013, Cagra.16771s0003, Cagra.5414s0063, Cagra.0205s0001,
Cagra.2145s0001, Cagra.0316s0075, Cagra.0824s0015
